Organism: Acidocella aromatica. Proteins placed by automatic annotation (unreviewed entries).

Sub-pathway: malonyl-CoA from acetyl-CoA
Step 1 of 1: biotin carboxylase (EC 6.3.4.14). Genes: HNP71_000960 (A0A840VKE0)
  N(6)-biotinyl-L-lysyl-[protein] + hydrogencarbonate + ATP = N(6)-carboxybiotinyl-L-lysyl-[protein] + ADP + phosphate + H(+) [RHEA:13501]
Step 1 of 1: acetyl-CoA carboxytransferase (EC 2.1.3.15). Genes: accD (HNP71_002459, A0A840VEC6), accA (HNP71_002355, A0A840VLS0)
  N(6)-carboxybiotinyl-L-lysyl-[protein] + acetyl-CoA = N(6)-biotinyl-L-lysyl-[protein] + malonyl-CoA [RHEA:54728]

Pathway: malonyl-CoA biosynthesis (lipid metabolism) in Acidocella aromatica.
